Tepidimonas_charontis (FreilichLab/Supplementary_methanogenesis): Nitrogen metabolism
Organism: Tepidimonas charontis
3 reactions and 2 genes.
The model file names no subsystems; reactions are grouped by the subsystem or pathway that their identifiers have in BiGG, VMH, KEGG or MetaCyc, so a group may be only a fragment of its pathway.

- 5 H+ + Nitrite + 3 NADPH => 2 H2O + 3 NADP + NH3 in the cytosol_0. Nitrite reductase NADPH (EC 1.7.1.4), encoded by fig_6666666_941700_peg_1083.
- Nitrite + H2O + NADP <=> H+ + Nitrate + NADPH in the cytosol_0. nitrite NADP plus oxidoreductase (EC 1.7.1.2, 1.7.1.3), encoded by fig_6666666_941700_peg_1756.
- 5 H+ + Nitrite + 3 NADH => 2 H2O + 3 NAD + NH3 in the cytosol_0. ammonium-hydroxide:NADP+ oxidoreductase (EC 1.6.6.-, 1.7.1.15, 1.7.1.4), encoded by fig_6666666_941700_peg_1083.

Genes: fig_6666666_941700_peg_1083, fig_6666666_941700_peg_1756